Organism: Brassica rapa
Source: MapMan bin assignment (PLAZA 5.0)

Genes assigned to this bin (9):
BraA02t06885Z BraA03t11011Z BraA04t17911Z BraA05t20385Z BraA06t24517Z BraA06t24522Z BraA06t24525Z BraA06t24527Z BraA08t35004Z

MapMan bin: Protein homeostasis > autophagy > phagophore expansion > ATG8-binding cargo receptor activities > cargo receptor protein (ATI3)
Identifier: 19.3.3.1.3
Parent bin: Protein homeostasis > autophagy > phagophore expansion > ATG8-binding cargo receptor activities
